MapMan bin: Phytohormone action > signalling peptides > NCRP (non-cysteine-rich-peptide) category
Species: Tarenaya hassleriana
Database: MapMan bin assignment (PLAZA 5.0)
Identifier: 11.10.1
Parent bin: Phytohormone action > signalling peptides
Child terms with annotated genes: Phytohormone action > signalling peptides > NCRP (non-cysteine-rich-peptide) category > PIP/PIPL-peptide activity (8); Phytohormone action > signalling peptides > NCRP (non-cysteine-rich-peptide) category > CLE-peptide activity (16); Phytohormone action > signalling peptides > NCRP (non-cysteine-rich-peptide) category > PNP-peptide activity (7); Phytohormone action > signalling peptides > NCRP (non-cysteine-rich-peptide) category > phytosulfokine activity (8); Phytohormone action > signalling peptides > NCRP (non-cysteine-rich-peptide) category > CEP-peptide activity (4); Phytohormone action > signalling peptides > NCRP (non-cysteine-rich-peptide) category > CIF-peptide activity (6); Phytohormone action > signalling peptides > NCRP (non-cysteine-rich-peptide) category > IDL-peptide activity (7); Phytohormone action > signalling peptides > NCRP (non-cysteine-rich-peptide) category > DVL/ROT-peptide activity (19); Phytohormone action > signalling peptides > NCRP (non-cysteine-rich-peptide) category > TDL-peptide activity (6); Phytohormone action > signalling peptides > NCRP (non-cysteine-rich-peptide) category > GLV/RGF/CLEL-peptide activity (11); Phytohormone action > signalling peptides > NCRP (non-cysteine-rich-peptide) category > CLE-TDIF-peptide activity (5)

Phytohormone action > signalling peptides > NCRP (non-cysteine-rich-peptide) category > PIP/PIPL-peptide activity (8):
THA.LOC104807602, THA.LOC109116905, THA.LOC104816781, THA.LOC109116433, THA.LOC109116964, THA.LOC104823685, THA.LOC104813832, THA.LOC109116703

Phytohormone action > signalling peptides > NCRP (non-cysteine-rich-peptide) category > CLE-peptide activity (16):
- THA.LOC104800510
- THA.LOC104800858
- THA.LOC104805033
- THA.LOC104805937
- THA.LOC104811127
- THA.LOC104812200
- THA.LOC104815845
- THA.LOC104821965
- THA.LOC104822896
- THA.LOC104826219
- THA.LOC104826220
- THA.LOC109116291
- THA.LOC109116516
- THA.LOC109116589
- THA.LOC109116767
- THA.LOC109117083

Phytohormone action > signalling peptides > NCRP (non-cysteine-rich-peptide) category > PNP-peptide activity (7):
- THA.LOC104799231
- THA.LOC104800622
- THA.LOC104803515
- THA.LOC104809009
- THA.LOC104811435
- THA.LOC104815822
- THA.LOC104819985

Phytohormone action > signalling peptides > NCRP (non-cysteine-rich-peptide) category > phytosulfokine activity (8):
- THA.LOC104825794
- THA.LOC104804198
- THA.LOC104819883
- THA.LOC104827714
- THA.LOC104805226
- THA.LOC104805125
- THA.LOC104799535
- THA.LOC104811872

Phytohormone action > signalling peptides > NCRP (non-cysteine-rich-peptide) category > CEP-peptide activity (4):
THA.LOC104825808, THA.LOC109116613, THA.LOC104819059, THA.LOC104809726

Phytohormone action > signalling peptides > NCRP (non-cysteine-rich-peptide) category > CIF-peptide activity (6):
THA.LOC104825767, THA.LOC104823071, THA.LOC104801605, THA.LOC104819621, THA.LOC104824985, THA.LOC104811897

Phytohormone action > signalling peptides > NCRP (non-cysteine-rich-peptide) category > IDL-peptide activity (7):
THA.LOC104812617, THA.LOC104798413, THA.LOC104814511, THA.LOC104805239, THA.LOC104814232, THA.LOC104819279, THA.LOC104820568

Phytohormone action > signalling peptides > NCRP (non-cysteine-rich-peptide) category > DVL/ROT-peptide activity (19):
THA.LOC109116492 THA.LOC109117025 THA.LOC109116896 THA.LOC109116199 THA.LOC109117071 THA.LOC109116378 THA.LOC104822609 THA.LOC104825713 THA.LOC109116388 THA.LOC104800681 THA.LOC109117081 THA.LOC104810035 THA.LOC104810403 THA.LOC109116167 THA.LOC109117262 THA.LOC104826316 THA.LOC109116985 THA.LOC104815782 THA.LOC104805244

Phytohormone action > signalling peptides > NCRP (non-cysteine-rich-peptide) category > TDL-peptide activity (6):
- THA.LOC104812783
- THA.LOC104810586
- THA.LOC104810587
- THA.LOC104818278
- THA.LOC104803152
- THA.LOC104801837

Phytohormone action > signalling peptides > NCRP (non-cysteine-rich-peptide) category > GLV/RGF/CLEL-peptide activity (11):
- THA.LOC104805219
- THA.LOC104801001
- THA.LOC104820985
- THA.LOC104811686
- THA.LOC104805967
- THA.LOC109115978
- THA.LOC104798869
- THA.LOC104821616
- THA.LOC104803100
- THA.LOC104818473
- THA.LOC104817222

Phytohormone action > signalling peptides > NCRP (non-cysteine-rich-peptide) category > CLE-TDIF-peptide activity (5):
THA.LOC104804606, THA.LOC104808782, THA.LOC104811528, THA.LOC104818317, THA.LOC109116610
